3-deoxy-D-manno-octulosonate biosynthesis in Sphingobacterium zhuxiongii

Class: Carbohydrate biosynthesis. Proteins placed by automatic annotation (unreviewed entries).

Sub-pathway: 3-deoxy-D-manno-octulosonate from D-ribulose 5-phosphate
Step 2 of 3: 3-deoxy-8-phosphooctulonate synthase (EC 2.5.1.55). Genes: kdsA (GFH32_09860, A0A5Q0QH00)
  D-arabinose 5-phosphate + phosphoenolpyruvate + H2O = 3-deoxy-alpha-D-manno-2-octulosonate-8-phosphate + phosphate [RHEA:14053]
